Drain reactions (Alcohols) in Aspergillus oryzae
Subsystem of pAo_NRRL_5592 (panAsp-GEM), a genome-scale metabolic model of Aspergillus oryzae. It holds 9 reactions.

Boundary reactions, cytoplasm, leaves the system: methanol; ethanol; glycerol; erythritol; D-arabinitol; xylitol; galactitol; D-mannitol; D-sorbitol.